Organism: Gossypium hirsutum
Source: MapMan bin assignment (PLAZA 5.0)

Genes assigned to this bin (10):
Gohir.D08G017200, Gohir.A05G077800, Gohir.A11G118900, Gohir.A08G044500, Gohir.D09G099600, Gohir.D11G123800, Gohir.A08G007100, Gohir.D08G054200, Gohir.A09G100200, Gohir.D05G080600

MapMan bin: Phytohormone action > brassinosteroid > perception and signal transduction > protein phosphatase (BSU/BSL)
Identifier: 11.3.2.2
Parent bin: Phytohormone action > brassinosteroid > perception and signal transduction
